# Valine, leucine and isoleucine degradation - Bombus terrestris (buff-tailed bumblebee)
KEGG pathway bter00280
Organism: Bombus terrestris (buff-tailed bumblebee) (Eukaryotes > Animals > Insects > Hymenoptera)
Projected from a reference pathway through KEGG orthologs, so not all of it need apply to this organism.
Class: Metabolism > Amino acid metabolism

Leucine degradation, leucine => acetoacetate + acetyl-CoA (module M00036, complete in this genome)
(1) L-Leucine <=> 4-Methyl-2-oxopentanoate. L-Leucine + 2-Oxoglutarate <=> 4-Methyl-2-oxopentanoate + L-Glutamate (R01090, EC 2.6.1.42). Catalysed by branched-chain amino acid aminotransferase: Bcat (100645782).
(2) 4-Methyl-2-oxopentanoate + Enzyme N6-(lipoyl)lysine => [Dihydrolipoyllysine-residue (2-methylpropanoyl)transferase] S-(3-methylbutanoyl)dihydrolipoyllysine. 4-Methyl-2-oxopentanoate + Thiamin diphosphate <=> 3-Methyl-1-hydroxybutyl-ThPP + CO2 (R07601, EC 1.2.4.4). Catalysed by 2-oxoisovalerate dehydrogenase E1 component subunit alpha: BckdhA (100651520); 2-oxoisovalerate dehydrogenase E1 component subunit beta: BckdhB (100644396). Then: 3-Methyl-1-hydroxybutyl-ThPP + Enzyme N6-(lipoyl)lysine <=> [Dihydrolipoyllysine-residue (2-methylpropanoyl)transferase] S-(3-methylbutanoyl)dihydrolipoyllysine + Thiamin diphosphate (R07602, EC 1.2.4.4). Catalysed by 2-oxoisovalerate dehydrogenase E1 component subunit alpha: BckdhA; 2-oxoisovalerate dehydrogenase E1 component subunit beta: BckdhB.
(3) [Dihydrolipoyllysine-residue (2-methylpropanoyl)transferase] S-(3-methylbutanoyl)dihydrolipoyllysine => 3-Methylbutanoyl-CoA + Enzyme N6-(dihydrolipoyl)lysine. 3-Methylbutanoyl-CoA + Enzyme N6-(dihydrolipoyl)lysine <=> CoA + [Dihydrolipoyllysine-residue (2-methylpropanoyl)transferase] S-(3-methylbutanoyl)dihydrolipoyllysine (R04097, EC 2.3.1.168). Catalysed by 2-oxoisovalerate dehydrogenase E2 component (dihydrolipoyl transacylase): Dbct (100650972).
(4) Enzyme N6-(dihydrolipoyl)lysine => Enzyme N6-(lipoyl)lysine. Enzyme N6-(dihydrolipoyl)lysine + NAD+ <=> Enzyme N6-(lipoyl)lysine + NADH + H+ (R07618, EC 1.8.1.4). Catalysed by dihydrolipoyl dehydrogenase: 100650740.
(5) From the product of step 3: 3-Methylbutanoyl-CoA => 3-Methylcrotonyl-CoA. 3-Methylbutanoyl-CoA + FAD <=> 3-Methylcrotonyl-CoA + FADH2 (R04095, EC 1.3.8.4, 1.3.8.7). Catalysed by acyl-CoA dehydrogenase: Mcad (100649997); isovaleryl-CoA dehydrogenase: 100646671.
(6) 3-Methylcrotonyl-CoA => 3-Methylglutaconyl-CoA. ATP + 3-Methylcrotonyl-CoA + HCO3- <=> ADP + Orthophosphate + 3-Methylglutaconyl-CoA (R04138, EC 6.4.1.4). Catalysed by 3-methylcrotonyl-CoA carboxylase alpha subunit: Mccc1 (100650447); 3-methylcrotonyl-CoA carboxylase beta subunit: Mccc2 (100646006).
(7) 3-Methylglutaconyl-CoA <=> (S)-3-Hydroxy-3-methylglutaryl-CoA. (S)-3-Hydroxy-3-methylglutaryl-CoA <=> 3-Methylglutaconyl-CoA + H2O (R02085, EC 4.2.1.18). Catalysed by methylglutaconyl-CoA hydratase: 100646071.
(8) (S)-3-Hydroxy-3-methylglutaryl-CoA => Acetoacetate. (S)-3-Hydroxy-3-methylglutaryl-CoA <=> Acetyl-CoA + Acetoacetate (R01360, EC 4.1.3.4). Catalysed by hydroxymethylglutaryl-CoA lyase: Hmgcl (100652174).

Further reactions
- 3-Methyl-2-oxobutanoic acid + Thiamin diphosphate => 2-Methyl-1-hydroxypropyl-ThPP. 3-Methyl-2-oxobutanoic acid + Thiamin diphosphate <=> 2-Methyl-1-hydroxypropyl-ThPP + CO2 (R07599, EC 1.2.4.4). Catalysed by 2-oxoisovalerate dehydrogenase E1 component subunit alpha: BckdhA; 2-oxoisovalerate dehydrogenase E1 component subunit beta: BckdhB.
- 2-Methyl-1-hydroxypropyl-ThPP + Enzyme N6-(lipoyl)lysine <=> [Dihydrolipoyllysine-residue (2-methylpropanoyl)transferase] S-(2-methylpropanoyl)dihydrolipoyllysine + Thiamin diphosphate (R07600, EC 1.2.4.4). Catalysed by 2-oxoisovalerate dehydrogenase E1 component subunit alpha: BckdhA; 2-oxoisovalerate dehydrogenase E1 component subunit beta: BckdhB.
- (S)-3-Methyl-2-oxopentanoic acid + Thiamin diphosphate => 2-Methyl-1-hydroxybutyl-ThPP. (S)-3-Methyl-2-oxopentanoic acid + Thiamin diphosphate <=> 2-Methyl-1-hydroxybutyl-ThPP + CO2 (R07603, EC 1.2.4.4). Catalysed by 2-oxoisovalerate dehydrogenase E1 component subunit alpha: BckdhA; 2-oxoisovalerate dehydrogenase E1 component subunit beta: BckdhB.
- Enzyme N6-(lipoyl)lysine + 2-Methyl-1-hydroxybutyl-ThPP => [Dihydrolipoyllysine-residue (2-methylpropanoyl)transferase] S-(2-methylbutanoyl)dihydrolipoyllysine + Thiamin diphosphate. 2-Methyl-1-hydroxybutyl-ThPP + Enzyme N6-(lipoyl)lysine <=> [Dihydrolipoyllysine-residue (2-methylpropanoyl)transferase] S-(2-methylbutanoyl)dihydrolipoyllysine + Thiamin diphosphate (R07604, EC 1.2.4.4). Catalysed by 2-oxoisovalerate dehydrogenase E1 component subunit alpha: BckdhA; 2-oxoisovalerate dehydrogenase E1 component subunit beta: BckdhB.
- [Dihydrolipoyllysine-residue (2-methylpropanoyl)transferase] S-(2-methylbutanoyl)dihydrolipoyllysine => (S)-2-Methylbutanoyl-CoA + Enzyme N6-(dihydrolipoyl)lysine. (S)-2-Methylbutanoyl-CoA + Enzyme N6-(dihydrolipoyl)lysine <=> CoA + [Dihydrolipoyllysine-residue (2-methylpropanoyl)transferase] S-(2-methylbutanoyl)dihydrolipoyllysine (R03174, EC 2.3.1.168). Catalysed by 2-oxoisovalerate dehydrogenase E2 component (dihydrolipoyl transacylase): Dbct.
- (S)-2-Methylbutanoyl-CoA => 2-Methylbut-2-enoyl-CoA. (S)-2-Methylbutanoyl-CoA + Acceptor <=> 2-Methylbut-2-enoyl-CoA + Reduced acceptor (R03172, EC 1.3.8.1, 1.3.8.5, 1.3.8.7). Catalysed by butyryl-CoA dehydrogenase: Arc42 (100644786); acyl-CoA dehydrogenase: Mcad; short-chain 2-methylacyl-CoA dehydrogenase: 100649947.
- 2-Methylbut-2-enoyl-CoA => (2S,3S)-3-Hydroxy-2-methylbutanoyl-CoA. (2S,3S)-3-Hydroxy-2-methylbutanoyl-CoA <=> 2-Methylbut-2-enoyl-CoA + H2O (R04204, EC 4.2.1.17). Catalysed by enoyl-CoA hydratase: Echs1 (100643996); enoyl-CoA hydratase / long-chain 3-hydroxyacyl-CoA dehydrogenase: Mtpalpha (100642892).
- (2S,3S)-3-Hydroxy-2-methylbutanoyl-CoA <=> 2-Methylacetoacetyl-CoA. (2S,3S)-3-Hydroxy-2-methylbutanoyl-CoA + NAD+ <=> 2-Methylacetoacetyl-CoA + NADH + H+ (R04203, EC 1.1.1.178, 1.1.1.35). Catalysed by 3-hydroxyacyl-CoA dehydrogenase / 3-hydroxy-2-methylbutyryl-CoA dehydrogenase: 100652169, scu (100652075), 100642257.
- 2-Methylacetoacetyl-CoA => Propanoyl-CoA + Acetyl-CoA. Propanoyl-CoA + Acetyl-CoA <=> CoA + 2-Methylacetoacetyl-CoA (R00927, EC 2.3.1.16). Catalysed by acetyl-CoA acyltransferase 2: yip2 (100651862); acetyl-CoA acyltransferase: Mtpbeta (100651074).
- Acetyl-CoA <=> Acetoacetyl-CoA. 2 Acetyl-CoA <=> CoA + Acetoacetyl-CoA (R00238, EC 2.3.1.16, 2.3.1.9). Catalysed by acetyl-CoA C-acetyltransferase: Acat2 (100648426), Acat1 (100647249); acetyl-CoA acyltransferase 2: yip2; acetyl-CoA acyltransferase: Mtpbeta.
- Acetyl-CoA + Acetoacetyl-CoA => (S)-3-Hydroxy-3-methylglutaryl-CoA. (S)-3-Hydroxy-3-methylglutaryl-CoA + CoA <=> Acetyl-CoA + H2O + Acetoacetyl-CoA (R01978, EC 2.3.3.10). Catalysed by hydroxymethylglutaryl-CoA synthase: Hmgs (100649840).
- [Dihydrolipoyllysine-residue (2-methylpropanoyl)transferase] S-(2-methylpropanoyl)dihydrolipoyllysine => 2-Methylpropanoyl-CoA + Enzyme N6-(dihydrolipoyl)lysine. 2-Methylpropanoyl-CoA + Enzyme N6-(dihydrolipoyl)lysine <=> CoA + [Dihydrolipoyllysine-residue (2-methylpropanoyl)transferase] S-(2-methylpropanoyl)dihydrolipoyllysine (R02662, EC 2.3.1.168). Catalysed by 2-oxoisovalerate dehydrogenase E2 component (dihydrolipoyl transacylase): Dbct.
- 2-Methylpropanoyl-CoA => 2-Methylprop-2-enoyl-CoA. 2-Methylpropanoyl-CoA + Acceptor <=> 2-Methylprop-2-enoyl-CoA + Reduced acceptor (R02661, EC 1.3.8.1, 1.3.8.5, 1.3.8.7). Catalysed by butyryl-CoA dehydrogenase: Arc42; acyl-CoA dehydrogenase: Mcad; short-chain 2-methylacyl-CoA dehydrogenase: 100649947.
- 2-Methylprop-2-enoyl-CoA => (S)-3-Hydroxyisobutyryl-CoA. 2-Methylprop-2-enoyl-CoA + H2O <=> (S)-3-Hydroxyisobutyryl-CoA (R04224, EC 4.2.1.17). Catalysed by enoyl-CoA hydratase: Echs1; enoyl-CoA hydratase / long-chain 3-hydroxyacyl-CoA dehydrogenase: Mtpalpha.
- (S)-3-Hydroxyisobutyryl-CoA => (S)-3-Hydroxyisobutyrate. (S)-3-Hydroxyisobutyryl-CoA + H2O <=> CoA + (S)-3-Hydroxyisobutyrate (R05064, EC 3.1.2.4). Catalysed by 3-hydroxyisobutyryl-CoA hydrolase: Hibch (100652056).
- (S)-3-Hydroxyisobutyrate <=> (S)-Methylmalonate semialdehyde. (S)-3-Hydroxyisobutyrate + NAD+ <=> (S)-Methylmalonate semialdehyde + NADH + H+ (R05066, EC 1.1.1.31). Catalysed by 3-hydroxyisobutyrate/3-hydroxypropionate dehydrogenase: 100650674.
- (S)-Methylmalonate semialdehyde => Methylmalonate. (S)-Methylmalonate semialdehyde + NAD+ + H2O <=> Methylmalonate + NADH + H+ (R03869, EC 1.2.1.3). Catalysed by aldehyde dehydrogenase (NAD+): Aldh-III (100646182), 100648346, Aldh (100646181); aldehyde dehydrogenase family 7 member A1: Aldh7A1 (100648169).
- 3-Methylcrotonyl-CoA <=> 3-Hydroxyisovaleryl-CoA. 3-Hydroxyisovaleryl-CoA <=> 3-Methylcrotonyl-CoA + H2O (R04137, EC 4.2.1.17). Catalysed by enoyl-CoA hydratase: Echs1; enoyl-CoA hydratase / long-chain 3-hydroxyacyl-CoA dehydrogenase: Mtpalpha.
- Acetoacetate <=> Acetoacetyl-CoA. Succinyl-CoA + Acetoacetate <=> Succinate + Acetoacetyl-CoA (R00410, EC 2.8.3.5). Catalysed by 3-oxoacid CoA-transferase: SCOT (100646203).
- L-Valine <=> 3-Methyl-2-oxobutanoic acid. L-Valine + 2-Oxoglutarate <=> 3-Methyl-2-oxobutanoic acid + L-Glutamate (R01214, EC 2.6.1.42). Catalysed by branched-chain amino acid aminotransferase: Bcat.
- (R)-3-Amino-2-methylpropanoate <=> 2-Methyl-3-oxopropanoate. (R)-3-Amino-2-methylpropanoate + Pyruvate <=> 2-Methyl-3-oxopropanoate + L-Alanine (R02050, EC 2.6.1.40). Catalysed by alanine-glyoxylate transaminase / (R)-3-amino-2-methylpropionate-pyruvate transaminase: 100645336.
- 2-Methyl-3-oxopropanoate => Propanoyl-CoA. 2-Methyl-3-oxopropanoate + CoA + NAD+ <=> Propanoyl-CoA + CO2 + NADH + H+ (R00922, EC 1.2.1.27). Catalysed by malonate-semialdehyde dehydrogenase (acetylating) / methylmalonate-semialdehyde dehydrogenase: 100642261.
- L-Isoleucine <=> (S)-3-Methyl-2-oxopentanoic acid. L-Isoleucine + 2-Oxoglutarate <=> (S)-3-Methyl-2-oxopentanoic acid + L-Glutamate (R02199, EC 2.6.1.42). Catalysed by branched-chain amino acid aminotransferase: Bcat.
- L-3-Aminoisobutanoate <=> (S)-Methylmalonate semialdehyde. L-3-Aminoisobutanoate + 2-Oxoglutarate <=> (S)-Methylmalonate semialdehyde + L-Glutamate (R04188, EC 2.6.1.22). Catalysed by 4-aminobutyrate aminotransferase / (S)-3-amino-2-methylpropionate transaminase: 100646774, Gabat (100648639).

Modules complete in this genome
- Leucine degradation, leucine => acetoacetate + acetyl-CoA (M00036)
